Abscisate biosynthesis in Solanum lycopersicum

Class: Plant hormone biosynthesis. Proteins placed by automatic annotation (unreviewed entries).

Member: zeaxanthin epoxidase (EC 1.14.15.21). Genes: ZE (A5JV19), Solyc02g090890.3 (A0A3Q7FC15)
  all-trans-zeaxanthin + 4 reduced [2Fe-2S]-[ferredoxin] + 2 O2 + 4 H(+) = all-trans-violaxanthin + 4 oxidized [2Fe-2S]-[ferredoxin] + 2 H2O [RHEA:32443]
